A KEGG organism pathway
Organism: Shewanella sp. FDAARGOS_354 (Prokaryotes > Bacteria > other Gammaproteobacteria > Shewanella)
Derived from the reference map by orthology, which does not show that the pathway is active here.

Reaction sequence 1
Step 1: Pantothenate => D-4'-Phosphopantothenate. ATP + Pantothenate <=> ADP + D-4'-Phosphopantothenate (R03018, EC 2.7.1.33). Catalysed by type I pantothenate kinase: CEQ32_17165.
Step 2: D-4'-Phosphopantothenate => (R)-4'-Phosphopantothenoyl-L-cysteine. CTP + D-4'-Phosphopantothenate + L-Cysteine <=> CMP + Diphosphate + (R)-4'-Phosphopantothenoyl-L-cysteine (R04231, EC 6.3.2.5). Catalysed by phosphopantothenoylcysteine decarboxylase / phosphopantothenate---cysteine ligase: coaBC (CEQ32_18525).
Step 3: (R)-4'-Phosphopantothenoyl-L-cysteine => Pantetheine 4'-phosphate. (R)-4'-Phosphopantothenoyl-L-cysteine <=> Pantetheine 4'-phosphate + CO2 (R03269, EC 4.1.1.36). Catalysed by phosphopantothenoylcysteine decarboxylase / phosphopantothenate---cysteine ligase: coaBC.
Step 4: Pantetheine 4'-phosphate <=> Dephospho-CoA. ATP + Pantetheine 4'-phosphate <=> Diphosphate + Dephospho-CoA (R03035, EC 2.7.7.3). Catalysed by pantetheine-phosphate adenylyltransferase: CEQ32_15955.
Step 5: Dephospho-CoA => CoA. ATP + Dephospho-CoA <=> ADP + CoA (R00130, EC 2.7.1.24). Catalysed by dephospho-CoA kinase: CEQ32_14035.

Reaction sequence 2
Step 1: L-Valine <=> 3-Methyl-2-oxobutanoic acid. L-Valine + 2-Oxoglutarate <=> 3-Methyl-2-oxobutanoic acid + L-Glutamate (R01214, EC 2.6.1.42). Catalysed by branched-chain amino acid aminotransferase: CEQ32_14325.
Step 2: 3-Methyl-2-oxobutanoic acid => 2-Dehydropantoate. 5,10-Methylenetetrahydrofolate + 3-Methyl-2-oxobutanoic acid + H2O <=> Tetrahydrofolate + 2-Dehydropantoate (R01226, EC 2.1.2.11). Catalysed by 3-methyl-2-oxobutanoate hydroxymethyltransferase: panB (CEQ32_12120).
Step 3: 2-Dehydropantoate <=> (R)-Pantoate. (R)-Pantoate + NADP+ <=> 2-Dehydropantoate + NADPH + H+ (R02472, EC 1.1.1.169). Catalysed by 2-dehydropantoate 2-reductase: CEQ32_20380.
Step 4: New starting compound: L-Aspartate => beta-Alanine. L-Aspartate <=> beta-Alanine + CO2 (R00489, EC 4.1.1.11). Catalysed by aspartate 1-decarboxylase: panP (CEQ32_07425).
Step 5: (R)-Pantoate + beta-Alanine => Pantothenate. ATP + (R)-Pantoate + beta-Alanine <=> AMP + Diphosphate + Pantothenate (R02473, EC 6.3.2.1). Catalysed by pantoate--beta-alanine ligase: CEQ32_12125.

Further reactions
* Pantetheine 4'-phosphate <=> Dephospho-CoA. Dephospho-CoA + H2O <=> Pantetheine 4'-phosphate + AMP (R03036, EC 3.6.1.9). Catalysed by nucleoside triphosphate diphosphatase: CEQ32_21860.
* CoA + Apo-[acyl-carrier protein] => Acyl-carrier protein + Adenosine 3',5'-bisphosphate. CoA + Apo-[acyl-carrier protein] <=> Adenosine 3',5'-bisphosphate + Acyl-carrier protein (R01625, EC 2.7.8.7, 2.7.8.-). Catalysed by holo-[acyl-carrier protein] synthase: CEQ32_09205; 4'-phosphopantetheinyl transferase: CEQ32_08175.
* Acyl-carrier protein => Pantetheine 4'-phosphate + Apo-[acyl-carrier protein]. Acyl-carrier protein + H2O <=> Pantetheine 4'-phosphate + Apo-[acyl-carrier protein] (R01623, EC 3.1.4.14). Catalysed by acyl carrier protein phosphodiesterase: CEQ32_01240.
* Pyruvate => (S)-2-Acetolactate. (S)-2-Acetolactate + CO2 <=> 2 Pyruvate (R00226, EC 2.2.1.6). Catalysed by acetolactate synthase I/II/III large subunit: CEQ32_03780, CEQ32_18220; acetolactate synthase I/III small subunit: CEQ32_03775; acetolactate synthase II small subunit: CEQ32_18225.
* (S)-2-Acetolactate => (R)-2,3-Dihydroxy-3-methylbutanoate. (R)-2,3-Dihydroxy-3-methylbutanoate + NADP+ <=> (S)-2-Acetolactate + NADPH + H+ (R04439, EC 1.1.1.86). Catalysed by ketol-acid reductoisomerase: CEQ32_18205.
* (R)-2,3-Dihydroxy-3-methylbutanoate => 3-Methyl-2-oxobutanoic acid. (R)-2,3-Dihydroxy-3-methylbutanoate <=> 3-Methyl-2-oxobutanoic acid + H2O (R04441, EC 4.2.1.9). Catalysed by dihydroxy-acid dehydratase: CEQ32_18230.
* Pantetheine => Pantetheine 4'-phosphate. ATP + Pantetheine <=> ADP + Pantetheine 4'-phosphate (R02971, EC 2.7.1.33). Catalysed by type I pantothenate kinase: CEQ32_17165.
* N-((R)-Pantothenoyl)-L-cysteine => (R)-4'-Phosphopantothenoyl-L-cysteine. ATP + N-((R)-Pantothenoyl)-L-cysteine <=> ADP + (R)-4'-Phosphopantothenoyl-L-cysteine (R04391, EC 2.7.1.33). Catalysed by type I pantothenate kinase: CEQ32_17165.

Compounds on the reference map, across all species
CoA; Pyruvate; L-Aspartate; Adenosine 3',5'-bisphosphate; L-Cysteine; beta-Alanine; Uracil; 3-Methyl-2-oxobutanoic acid; L-Valine; Acyl-carrier protein; 5,6-Dihydrouracil; (R)-Pantoate; Spermine; Pantetheine; Pantothenate; Dephospho-CoA; 2-Dehydropantoate; (R)-4-Dehydropantoate; (R)-3,3-Dimethylmalate; Pantetheine 4'-phosphate; 3-Ureidopropionate; D-4'-Phosphopantothenate; Apo-[acyl-carrier protein]; N-((R)-Pantothenoyl)-L-cysteine; (R)-2,3-Dihydroxy-3-methylbutanoate; (R)-4'-Phosphopantothenoyl-L-cysteine; 3-Aminopropanal; Pantothenol; (S)-2-Acetolactate; (R)-4-Phosphopantoate

This pathway is Pantothenate and CoA biosynthesis - Shewanella sp. FDAARGOS_354.
KEGG pathway shf00770
Class: Metabolism > Metabolism of cofactors and vitamins

Modules complete in this genome
* Valine/isoleucine biosynthesis, pyruvate => valine / 2-oxobutanoate => isoleucine (M00019)
* Coenzyme A biosynthesis, pantothenate => CoA (M00120)

Related pathways
* Glycolysis / Gluconeogenesis; Pyrimidine metabolism; Alanine, aspartate and glutamate metabolism; Cysteine and methionine metabolism; Arginine and proline metabolism; beta-Alanine metabolism; Propanoate metabolism
